Pathway: Pinene, camphor and geraniol degradation - Halobacillus shinanisalinarum
KEGG pathway hshi00907
Organism: Halobacillus shinanisalinarum (Prokaryotes > Bacteria > Bacilli > Halobacillus)
Genes are placed on KEGG's reference pathway by orthology. The organism may not use every step.
Class: Metabolism > Metabolism of terpenoids and polyketides

## Reactions
  3-Hydroxy-3-(4-methylpent-3-en-1-yl)glutaryl-CoA => 7-Methyl-3-oxo-6-octenoyl-CoA. 3-Hydroxy-3-(4-methylpent-3-en-1-yl)glutaryl-CoA <=> 7-Methyl-3-oxo-6-octenoyl-CoA + Acetate (R08090, EC 4.1.3.4). Catalysed by hydroxymethylglutaryl-CoA lyase: MUO14_00160, MUO14_16015, MUO14_18165.
  7-Methyl-3-oxo-6-octenoyl-CoA => 5-Methylhex-4-enoyl-CoA. 7-Methyl-3-oxo-6-octenoyl-CoA + CoA <=> 5-Methylhex-4-enoyl-CoA + Acetyl-CoA (R08091, EC 2.3.1.16). Catalysed by acetyl-CoA acyltransferase: MUO14_04760.
  (2E)-5-Methylhexa-2,4-dienoyl-CoA => 3-Hydroxy-5-methylhex-4-enoyl-CoA. (2E)-5-Methylhexa-2,4-dienoyl-CoA + H2O <=> 3-Hydroxy-5-methylhex-4-enoyl-CoA (R08093, EC 4.2.1.17). Catalysed by enoyl-CoA hydratase: MUO14_18605.
  5-Methyl-3-oxo-4-hexenoyl-CoA => 3-Methylcrotonyl-CoA. 5-Methyl-3-oxo-4-hexenoyl-CoA + CoA <=> 3-Methylcrotonyl-CoA + Acetyl-CoA (R08095, EC 2.3.1.16). Catalysed by acetyl-CoA acyltransferase: MUO14_04760.
  cis-2-Methyl-5-isopropylhexa-2,5-dienoyl-CoA => 3-Hydroxy-2,6-dimethyl-5-methylene-heptanoyl-CoA. cis-2-Methyl-5-isopropylhexa-2,5-dienoyl-CoA + H2O <=> 3-Hydroxy-2,6-dimethyl-5-methylene-heptanoyl-CoA (R06411, EC 4.2.1.17). Catalysed by enoyl-CoA hydratase: MUO14_18605.
  trans-2-Methyl-5-isopropylhexa-2,5-dienoyl-CoA => 3-Hydroxy-2,6-dimethyl-5-methylene-heptanoyl-CoA. trans-2-Methyl-5-isopropylhexa-2,5-dienoyl-CoA + H2O <=> 3-Hydroxy-2,6-dimethyl-5-methylene-heptanoyl-CoA (R06412, EC 4.2.1.17). Catalysed by enoyl-CoA hydratase: MUO14_18605.
